methylglyoxal degradation VIII

Organism: Brassica oleracea var. oleracea
Source: Boleracea_oleraceaCyc enzyme list, placed on PMN pathways by enzyme name (computationally predicted pathway/genome database)

Steps:
1. methylglyoxal + glutathione => (R)-S-lactoylglutathione (EC 4.4.1.5; GLYOXI-RXN)
   enzyme: glyoxalase I, encoded by Bo2g096220, Bo4g046170, Bo6g103690, Bo00837s070, Bo5g015010, Bo4g070470, Bo5g151540, Bo8g061410
2. (R)-S-lactoylglutathione + H2O => H+ + glutathione + (R)-lactate (EC 3.1.2.6; GLYOXII-RXN)
   enzyme: Hydroxyacylglutathione hydrolase, encoded by Bo4g019780, Bo5g043360, Bo8g114740, Bo5g137100, Bo4g052180, Bo3g036590, Bo1g008030, Bo3g025170, Bo4g194340
3. (R)-lactate + 2 oxidized c-type cytochrome => pyruvate + 2 reduced c-type cytochrome + 2 H+ (EC 1.1.2.4; D-LACTATE-DEHYDROGENASE-CYTOCHROME-RXN)
   enzyme: lactate dehydrogenase, encoded by Bo9g176010

Genes (18): Bo2g096220, Bo4g046170, Bo6g103690, Bo00837s070, Bo5g015010, Bo4g070470, Bo5g151540, Bo8g061410, Bo4g019780, Bo5g043360, Bo8g114740, Bo5g137100, Bo4g052180, Bo3g036590, Bo1g008030, Bo3g025170, Bo4g194340, Bo9g176010

Identifier: PWY-5386-1
Synonyms: glyoxalase pathway; methylglyoxal catabolism
Pathway class: Aldehyde Degradation; Methylglyoxal Detoxification
Evidence in the reference record: computational, experimental
References: PMID 8824231, 9261170

Summary (from the reference record of this pathway):
Methylglyoxal is toxic compound that is formed as a by-product of glycolysis from triose phosphates through the action of triose-phosphate isomerase. One route by which methylglyoxal can be catabolized is a glyoxalase system in which methylglyoxal is condensed with glutathione to give S-D-lactoylglutathione by the action of glyoxalase I (GLO1) [PMID 8824231], and the glutathione thiolester is then hydrolyzed to lactic acid and glutathione by glyoxalase II (GLO2 and GLO4) [PMID 9261170]. The GLO2 gene is expressed on both glucose and glycerol and the active Glo2p protein is localized in the cytoplasm. The GLO4 gene is only active on glycerol and the active Glo4p is localized in the mitochondrial matrix [PMID 9261170]. Deletion of either GLO1 or GLO2 and GLO4 results in increased sensitivity to exogenous methylglyoxal [PMID 8824231][PMID 9261170].
